5-methoxycarbonylmethyl-2-thiouridine-tRNA biosynthesis in Illadopsis cleaveri

Class: tRNA modification. Proteins placed by automatic annotation (unreviewed entries).

Other members. Genes: Urm1 (ILLCLE_R09057, A0A7L1BT46), Elp2 (ILLCLE_R01877, A0A7L1BTH7), Elp4 (ILLCLE_R14263, A0A7L1CCH4), Elp6 (ILLCLE_R08697, A0A7L1CCI1)
